A KEGG organism pathway
Organism: Streptomyces aureoverticillatus (Prokaryotes > Bacteria > Actinomycetota > Streptomyces)
The steps and any description are KEGG's general ones. This genome's genes are matched to them by orthology.

Interactions and regulation (reference wiring, genes placed by orthology)
  Key: -> activation, -| inhibition, => induced expression, =| repressed expression, --- binding, -+- dissociation, ..> indirect effect, -/- lost interaction, ... state change.
  bla/G3H79_15530 [penP] -| beta-Lactam antibiotics
  beta-Lactam antibiotics -| G3H79_12585 [mrcA]; mrdA; G3H79_27635 [ftsI]
  beta-Lactam antibiotics -> G3H79_12305 [oppA] group (G3H79_12305 [oppA], G3H79_12340 [oppA], G3H79_12300 [oppB], G3H79_12335 [oppB], G3H79_12295 [oppC], G3H79_12330 [oppC], G3H79_12290 [oppD], G3H79_12325 [oppD], G3H79_12285 [oppF], G3H79_12320 [oppF]) (indirect effect)
  G3H79_12305 [oppA] group -> G3H79_00895 [nagZ] group (G3H79_00895 [nagZ], G3H79_05225 [nagZ], G3H79_11665 [nagZ], G3H79_24225 [nagZ]) (indirect effect)

Genes
  G3H79_00895: glycoside hydrolase family 3 protein [K01207; EC 3.2.1.52]
  G3H79_05225: glycoside hydrolase family 3 protein [K01207; EC 3.2.1.52]
  G3H79_11665: glycoside hydrolase family 3 protein [K01207; EC 3.2.1.52]
  G3H79_24225: glycoside hydrolase family 3 protein [K01207; EC 3.2.1.52]
  G3H79_27635: penicillin-binding protein 2 [K03587; EC 3.4.16.4]
  G3H79_12585: penicillin-binding protein [K05366; EC 2.4.99.28, 3.4.16.4]
  mrdA (G3H79_24970): penicillin-binding protein 2 [K05515; EC 3.4.16.4]
  G3H79_12285: dipeptide ABC transporter ATP-binding protein [K10823]
  G3H79_12320: dipeptide ABC transporter ATP-binding protein [K10823]
  G3H79_12305: ABC transporter substrate-binding protein [K15580]
  G3H79_12340: ABC transporter substrate-binding protein [K15580]
  G3H79_12300: ABC transporter permease [K15581]
  G3H79_12335: ABC transporter permease [K15581]
  G3H79_12295: ABC transporter permease [K15582]
  G3H79_12330: ABC transporter permease [K15582]
  G3H79_12290: ABC transporter ATP-binding protein [K15583]
  G3H79_12325: ABC transporter ATP-binding protein [K15583]
  bla (G3H79_10500): class A beta-lactamase [K17836; EC 3.5.2.6]
  G3H79_15530: serine hydrolase [K17836; EC 3.5.2.6]

Name of this pathway: beta-Lactam resistance - Streptomyces aureoverticillatus
KEGG pathway saov01501
Class: Human Diseases > Drug resistance: antimicrobial
